2-deoxy-D-ribose 1-phosphate degradation in Brevibacterium marinum

Class: Carbohydrate degradation. Proteins placed by automatic annotation (unreviewed entries).

Sub-pathway: D-glyceraldehyde 3-phosphate and acetaldehyde from 2-deoxy-alpha-D-ribose 1-phosphate
Step 2 of 2: deoxyribose-phosphate aldolase (EC 4.1.2.4). Genes: deoC (BKA07_001699, A0A846RRL4)
  2-deoxy-D-ribose 5-phosphate = D-glyceraldehyde 3-phosphate + acetaldehyde [RHEA:12821]
